Organism: Mus musculus (translated from human by orthology)

Regulation collected from pathway and interaction resources:
Binding partners, no direction known: Bloc1s1 [HINT, HPRD, SPIKE; PMID 15102850, 22203680, 33961781, 17145710]; Bloc1s2 [HPRD, Lit-BM-17, SPIKE; PMID 15102850, 17145710]; Bloc1s5 [HINT, SPIKE; PMID 15102850, 33961781, 17145710]; Bloc1s6 [HINT, SPIKE; PMID 15102850, 22203680, 33961781, 17145710]; Dtnbp1 [HINT, SPIKE; PMID 15102850, 22203680, 33961781, 17145710]

Target: Bloc1s3
Identifier: Q5U5M8
Protein name: Biogenesis of lysosome-related organelles complex 1 subunit 3